Protein homeostasis > proteolysis > cysteine-type peptidase activities > C97-class peptidase (PPPDE)
Hordeum vulgare, MapMan bin assignment (PLAZA 5.0)

Identifier: 19.4.1.7
Parent bin: Protein homeostasis > proteolysis > cysteine-type peptidase activities

Genes assigned to this bin (9):
Horvu_MOREX_7H01G015100, Horvu_MOREX_1H01G312500, Horvu_MOREX_4H01G403700, Horvu_MOREX_6H01G371200, Horvu_MOREX_6H01G570200, Horvu_MOREX_7H01G513900, Horvu_MOREX_Un01G014500, Horvu_MOREX_2H01G600400, Horvu_MOREX_1H01G253900
